Organism: Allium sativum
Source: MapMan bin assignment (PLAZA 5.0)

Genes assigned to this bin (2):
- Asa5G04105
- Asa6G05702

MapMan bin: RNA processing > pre-mRNA splicing > U1/U2/U4/U5-associated Sm accessory ribonucleoprotein complex > component Sm-F
Identifier: 16.2.2.6
Parent bin: RNA processing > pre-mRNA splicing > U1/U2/U4/U5-associated Sm accessory ribonucleoprotein complex
